MapMan bin: Lipid metabolism > lipid droplet-associated activities > lipid droplet structural protein (OLEOSIN/OLO)
Species: Marchantia polymorpha
Database: MapMan bin assignment (MapMan store resource 538)
Identifier: 5.8.2
Parent bin: Lipid metabolism > lipid droplet-associated activities

Genes assigned to this bin (4):
- mapoly0109s0031
- mapoly0048s0029
- mapoly0055s0042
- mapoly0091s0035
